Alanine and aspartate metabolism in Bacillus fordii DSM 16014
Subsystem of AGORA2 Bacillus fordii DSM 16014, a genome-scale metabolic model of Bacillus fordii DSM 16014, version 2.01. It holds 12 reactions and 26 genes.

1. L-alanine dehydrogenase, EC 1.4.1.1
   L-alanine + H2O + NAD+ -> H+ + NADH + Ammonium + Pyruvate  (cytosol)
   Genes: 1121090.3.245.peg or 1121090.3.3138.peg

2. ala-L[c]:3-oxopropanoate aminotransferase, EC 2.6.1.18
   2-methyl-3-oxopropanoate + L-alanine <-> (S)-3-aminoisobutyric acid + Pyruvate  (cytosol)
   Genes: g.29556.CDS.2611
   MetaNetX MNXR6030

3. Alanine Racemase, EC 5.1.1.1
   L-alanine <-> D-alanine  (cytosol)
   Genes: 1121090.3.80.peg
   Rhea 20252; KEGG R00401; MetaNetX MNXR95693

4. D-alanine--D-alanine ligase (EC 6.3.2.4)
   2 D-alanine + ATP -> ADP + D-Alanyl-D-alanine + H+ + phosphate  (cytosol)
   MetaNetX MNXR614

5. D-Amino acid dehydrogenase, EC 1.4.99.1
   D-alanine + FAD + H2O -> FADH2 + Ammonium + Pyruvate  (cytosol)
   Genes: g.29556.CDS.3578 or g.29556.CDS.530 or g.29556.CDS.2026
   MetaNetX MNXR82105

6. N-Acetyl-L-Aspartate Amidohydrolase, EC 3.5.1.15
   N-acetyl-L-aspartate(2-) + H2O -> Acetate + L-aspartate  (cytosol)
   Genes: g.29556.CDS.1631
   MetaNetX MNXR101806

7. Argininosuccinate Synthase, EC 6.3.4.5
   L-aspartate + ATP + L-citrulline -> AMP + N(omega)-(L-Arginino)succinate + H+ + Diphosphate  (cytosol)
   Genes: 1121090.3.529_23.peg
   Rhea 10935; KEGG R01954; MetaNetX MNXR95949

8. Argininosuccinate Lyase, EC 4.3.2.1
   N(omega)-(L-Arginino)succinate <-> L-arginine + Fumarate  (cytosol)
   Genes: 1121090.3.274_26.peg or 1121090.3.361_25.peg or 1121090.3.528_26.peg
   Rhea 24023; KEGG R01086; MetaNetX MNXR95948

9. Asparagine Synthase (Glutamine-Hydrolysing), EC 6.3.5.4
   L-aspartate + ATP + L-glutamine + H2O -> AMP + L-asparagine + L-glutamate + H+ + Diphosphate  (cytosol)
   Genes: 1121090.3.2018_11.peg
   Rhea 12231; KEGG R00578; MetaNetX MNXR96059

10. L-Asparagine Amidohydrolase / Cyanoamino Acid Metabolism / Nitrogen Metabolism Ec:3.5.1.1 Ec:3.5.1.38
   L-asparagine + H2O -> L-aspartate + Ammonium  (cytosol)
   Genes: 1121090.3.373_15.peg or 1121090.3.4711_15.peg
   MetaNetX MNXR81754

11. L-aspartase, EC 4.3.1.1
   L-aspartate -> Fumarate + Ammonium  (cytosol)
   Genes: 1121090.3.peg.4192 or 1121090.3.peg.726
   Rhea 16604; KEGG R00490; MetaNetX MNXR96099

12. Aspartate Transaminase, EC 2.6.1.1
   2-Oxoglutarate + L-aspartate <-> L-glutamate + Oxaloacetate  (cytosol)
   Genes: 1121090.3.1862.peg or 1121090.3.1928.peg or 1121090.3.1929.peg or 1121090.3.2137.peg or 1121090.3.3203.peg or 1121090.3.3204.peg or 1121090.3.3628.peg or 1121090.3.3950.peg or 1121090.3.4209.peg
   Rhea 21827; KEGG R00355; MetaNetX MNXR96079

Genes: 1121090.3.245.peg, 1121090.3.3138.peg, 1121090.3.80.peg, 1121090.3.274_26.peg, 1121090.3.361_25.peg, 1121090.3.528_26.peg, 1121090.3.529_23.peg, 1121090.3.2018_11.peg, 1121090.3.peg.4192, 1121090.3.peg.726, 1121090.3.1862.peg, 1121090.3.1928.peg, 1121090.3.1929.peg, 1121090.3.2137.peg, 1121090.3.3203.peg, 1121090.3.3204.peg, 1121090.3.3628.peg, 1121090.3.3950.peg, 1121090.3.4209.peg, g.29556.CDS.3578, g.29556.CDS.530, g.29556.CDS.2026, g.29556.CDS.2611, g.29556.CDS.1631, 1121090.3.373_15.peg, 1121090.3.4711_15.peg